Glycine biosynthesis in Pseudoramibacter alactolyticus ATCC 23263

Class: Amino-acid biosynthesis. Proteins placed by automatic annotation (unreviewed entries).

Sub-pathway: glycine from L-serine
Step 1 of 1: glycine hydroxymethyltransferase (EC 2.1.2.1). Genes: glyA (HMP0721_1735, E6MI30)
  (6R)-5,10-methylene-5,6,7,8-tetrahydrofolate + glycine + H2O = (6S)-5,6,7,8-tetrahydrofolate + L-serine [RHEA:15481]
